Selenocompound metabolism - Piscinibacterium candidicorallinum
KEGG pathway pcaz00450
Organism: Piscinibacterium candidicorallinum (Prokaryotes > Bacteria > Betaproteobacteria > Piscinibacterium)
Projected from a reference pathway through KEGG orthologs, so not all of it need apply to this organism.
Only part of this genome's gene assignments is listed here.
Class: Metabolism > Metabolism of other amino acids

Reactions
* Hydrogen selenide => Selenophosphoric acid. ATP + Hydrogen selenide + H2O <=> AMP + Selenophosphoric acid + Orthophosphate (R03595, EC 2.7.9.3). Catalysed by selenide, water dikinase: selD (ACMDW7_03745).
* Selenate => Adenylyl selenate. ATP + Selenate <=> Diphosphate + Adenylyl selenate (R04929, EC 2.7.7.4). Catalysed by sulfate adenylyltransferase subunit 1: ACMDW7_01570; sulfate adenylyltransferase subunit 2: cysD (ACMDW7_01565).
* L-Selenomethionine => Selenomethionyl-tRNA(Met). ATP + L-Selenomethionine + tRNA(Met) <=> AMP + Diphosphate + Selenomethionyl-tRNA(Met) (R04773, EC 6.1.1.10). Catalysed by methionyl-tRNA synthetase: metG (ACMDW7_10425).
* Selenite => Hydrogen selenide. Hydrogen selenide + 3 NADP+ + 3 H2O <=> Selenite + 3 NADPH + 5 H+ (R03596, EC 1.8.1.9). Catalysed by thioredoxin reductase (NADPH): trxB (ACMDW7_05055).
* Methylselenic acid => Methaneselenol. 2 NADPH + 2 H+ + Methylselenic acid <=> 2 NADP+ + 2 H2O + Methaneselenol (R09372, EC 1.8.1.9). Catalysed by thioredoxin reductase (NADPH): trxB.
